Organism: Homo sapiens
Evidence: text mining, prediction, high-throughput screens or automatic expansion of pathway diagrams; not curated as such by hand

Text-mined or predicted regulation:
- Transcription factors without a cited paper, each regulates transcription of [this gene product]: CTCF, HNF4A [PAZAR, DoRothEA confidence D]

Target: AMBN
Identifier: Q9NP70
Protein name: Ameloblastin